NAD(+) biosynthesis in Irena cyanogastra

Class: Cofactor biosynthesis. Proteins placed by automatic annotation (unreviewed entries).

Sub-pathway: nicotinamide D-ribonucleotide from 5-phospho-alpha-D-ribose 1-diphosphate and nicotinamide
Step 1 of 1: nicotinamide phosphoribosyltransferase (EC 2.4.2.12). Genes: Nampt (IRECYA_R09639, A0A7K9QHK5)
  beta-nicotinamide D-ribonucleotide + diphosphate = 5-phospho-alpha-D-ribose 1-diphosphate + nicotinamide + H(+) [RHEA:16149]

Sub-pathway: nicotinate D-ribonucleotide from nicotinate
Step 1 of 1: nicotinate phosphoribosyltransferase (EC 6.3.4.21). Genes: Naprt (IRECYA_R01776, A0A7K9R3F9)
  5-phospho-alpha-D-ribose 1-diphosphate + nicotinate + ATP + H2O = nicotinate beta-D-ribonucleotide + ADP + phosphate + diphosphate [RHEA:36163]

Sub-pathway: deamido-NAD(+) from nicotinate D-ribonucleotide
Step 1 of 1: nicotinate-nucleotide adenylyltransferase (EC 2.7.7.18); nicotinamide-nucleotide adenylyltransferase (EC 2.7.7.1). Genes: Nmnat3 (IRECYA_R00555, A0A7K9QLZ2), Nmnat1 (IRECYA_R04893, A0A7K9QMN4)
  nicotinate beta-D-ribonucleotide + ATP + H(+) = deamido-NAD(+) + diphosphate [RHEA:22860]
  beta-nicotinamide D-ribonucleotide + ATP + H(+) = diphosphate + NAD(+) [RHEA:21360]

Not placed at a step:
Other members. Genes: Nadsyn1 (IRECYA_R05944, A0A7K9QTR4)
